N(7)-methylguanine-tRNA biosynthesis in Pectobacterium carotovorum subsp. carotovorum PC1

Class: tRNA modification. Proteins placed by automatic annotation (unreviewed entries).

Member: tRNA (guanine(46)-N(7))-methyltransferase (EC 2.1.1.33). Genes: trmB (PC1_0883, C6DAC5)
  guanosine(46) in tRNA + S-adenosyl-L-methionine = N(7)-methylguanosine(46) in tRNA + S-adenosyl-L-homocysteine [RHEA:42708]
